2748301.3 (emmamglass/ProbioticsAndWomensHealth): Sphingolipid metabolism
Organism: Streptococcus vaginalis
3 reactions and 3 genes.
The model file names no subsystems; reactions are grouped by the subsystem or pathway that their identifiers have in BiGG, VMH, KEGG or MetaCyc, so a group may be only a fragment of its pathway.
Identifiers like lfs:HFV01_11640 are KEGG genes, often of other species, which seem to stand in for this genome's matching genes.

- Sphinganine + NADP <=> 3-Dehydrosphinganine + NADPH + H+ in the cytosol. Sphinganine Nadp 3 Oxidoreductase (EC 1.1.1.102), encoded by lfs:HFV01_11640.
- Sulfatide + H2O <=> Cerebroside + Sulfate + H+ in the cytosol. Sulfatide sulfohydrolase (EC 3.1.6.1, 3.1.6.8), encoded by vir:X953_15095.
- Digalactosylceramide + H2O <=> beta D-Galactose + Cerebroside in the cytosol. Digalactosylceramide galactohydrolase (EC 3.2.1.22), encoded by ssa:SSA_1002.